EMBL GEMs Pseudomonas guangdongensis CCTCC 2012022: Amino Acid Metabolism
Organism: Pseudomonas guangdongensis CCTCC 2012022
3 reactions and 3 genes.
The model file names no subsystems; reactions are grouped by the subsystem or pathway that their identifiers have in BiGG, VMH, KEGG or MetaCyc, so a group may be only a fragment of its pathway.

- L-Alanine + H2O + Nicotinamide adenine dinucleotide -> H+ + Nicotinamide adenine dinucleotide - reduced + Ammonium + Pyruvate in the cytosol. L-alanine dehydrogenase (EC 1.4.1.1), encoded by WP_090212728.1.
- N2-Acetyl-L-ornithine + L-Glutamate <-> N-Acetyl-L-glutamate + Ornithine in the cytosol. Ornithine transacetylase (EC 2.3.1.35), encoded by WP_090211281.1.
- L-Homoserine + O-Phospho-L-serine -> O-Phospho-L-homoserine + L-Serine in the cytosol. Phosphoserine:homoserine phosphotransferase, encoded by WP_090211939.1.

Genes: WP_090212728.1, WP_090211281.1, WP_090211939.1